Organism: Acinetobacter baumannii. Proteins placed by automatic annotation (unreviewed entries).

Member: preQ1 synthase (EC 1.7.1.13). Genes: queF (ABUW_1246, A0A0D5YGA0)
  7-aminomethyl-7-carbaguanine + 2 NADP(+) = 7-cyano-7-carbaguanine + 2 NADPH + 3 H(+) [RHEA:13409]
Member: tRNA-guanosine(34) preQ1 transglycosylase (EC 2.4.2.29). Genes: tgt (ABUW_0533, A0A0D7TCB6)
  7-aminomethyl-7-carbaguanine + guanosine(34) in tRNA = 7-aminomethyl-7-carbaguanosine(34) in tRNA + guanine [RHEA:24104]
Member: S-adenosylmethionine:tRNA ribosyltransferase-isomerase (EC 2.4.99.17). Genes: queA (ABUW_0536, A0A0D5YEG4)
  7-aminomethyl-7-carbaguanosine(34) in tRNA + S-adenosyl-L-methionine = epoxyqueuosine(34) in tRNA + adenine + L-methionine + 2 H(+) [RHEA:32155]
Member: epoxyqueuosine reductase (EC 1.17.99.6). Genes: queG (ABUW_2306, V5XVS7), ABUW_2557 (A0A059ZI57)
  epoxyqueuosine(34) in tRNA + AH2 = queuosine(34) in tRNA + A + H2O [RHEA:32159]

Pathway: tRNA-queuosine biosynthesis (trna modification) in Acinetobacter baumannii.
